L-methionine biosynthesis via de novo pathway in Natrinema pellirubrum DSM 15624

Class: Amino-acid biosynthesis. Proteins placed by automatic annotation (unreviewed entries).

Sub-pathway: L-homoserine from L-aspartate
Step 1 of 3: aspartate kinase (EC 2.7.2.4). Genes: C488_18845 (L0JHC1)
  L-aspartate + ATP = 4-phospho-L-aspartate + ADP [RHEA:23776]

Sub-pathway: O-acetyl-L-homoserine from L-homoserine
Step 1 of 1: homoserine O-acetyltransferase (EC 2.3.1.31). Genes: metXA (C488_19272, L0JI79)
  L-homoserine + acetyl-CoA = O-acetyl-L-homoserine + CoA [RHEA:13701]

Not placed at a step:
Other members. Genes: C488_10818 (L0JIA9)
